Protein biosynthesis > organelle machinery > mitochondrial ribosome > large ribosomal subunit proteome > component mtRPL6
Lotus japonicus, MapMan bin assignment (PLAZA 5.0)

Identifier: 17.7.1.1.7
Parent bin: Protein biosynthesis > organelle machinery > mitochondrial ribosome > large ribosomal subunit proteome

Genes assigned to this bin (2):
- Lj2g0003011
- Lj6g0007153
